Pathway: Tryptophan metabolism - Enterocloster clostridioformis
KEGG pathway eclf00380
Organism: Enterocloster clostridioformis (Prokaryotes > Bacteria > Clostridia > Enterocloster)
Derived from the reference map by orthology, which does not show that the pathway is active here.
Only part of this genome's gene assignments is listed here.
Class: Metabolism > Amino acid metabolism

Reactions:
* Indole-3-acetaldehyde => Indole-3-acetate. Indole-3-acetaldehyde + NAD+ + H2O <=> Indole-3-acetate + NADH + H+ (R02678, EC 1.2.1.3). Catalysed by aldehyde dehydrogenase (NAD+): QMP25_18300.
* 2-Oxoadipate => Glutaryl-CoA. 2-Oxoadipate + CoA + NAD+ <=> Glutaryl-CoA + CO2 + NADH + H+ (R01933, EC 1.2.1.-). Catalysed by dihydrolipoyl dehydrogenase: lpdA (QMP25_31090), lpdA (QMP25_34625).
* Acetoacetyl-CoA => Acetyl-CoA. 2 Acetyl-CoA <=> CoA + Acetoacetyl-CoA (R00238, EC 2.3.1.9). Catalysed by acetyl-CoA C-acetyltransferase: QMP25_28560.
* 5-Hydroxyindoleacetaldehyde => 5-Hydroxyindoleacetate. 5-Hydroxyindoleacetaldehyde + NAD+ + H2O <=> 5-Hydroxyindoleacetate + H+ + NADH (R04903, EC 1.2.1.3). Catalysed by aldehyde dehydrogenase (NAD+): QMP25_18300.
